Molybdopterin biosynthesis in Formosa agariphila KMM 3901

Class: Cofactor biosynthesis. Proteins placed by automatic annotation (unreviewed entries).

Member: molybdopterin adenylyltransferase (EC 2.7.7.75). Genes: BN863_6530 (T2KHU3)
  molybdopterin + ATP + H(+) = adenylyl-molybdopterin + diphosphate [RHEA:31331]
Member: molybdopterin molybdotransferase (EC 2.10.1.1). Genes: BN863_6610 (T2KIW1)
  adenylyl-molybdopterin + molybdate = Mo-molybdopterin + AMP + H(+) [RHEA:35047]
Member: GTP 3',8-cyclase (EC 4.1.99.22). Genes: BN863_6520 (T2KK43)
  GTP + AH2 + S-adenosyl-L-methionine = (8S)-3',8-cyclo-7,8-dihydroguanosine 5'-triphosphate + 5'-deoxyadenosine + L-methionine + A + H(+) [RHEA:49576]
